XMP biosynthesis via de novo pathway in Streptomyces alkaliterrae

Class: Purine metabolism. Proteins placed by automatic annotation (unreviewed entries).

Sub-pathway: XMP from IMP
Step 1 of 1: IMP dehydrogenase (EC 1.1.1.205). Genes: guaB (FNX44_020765, A0A5P0YVE1)
  IMP + NAD(+) + H2O = XMP + NADH + H(+) [RHEA:11708]
